Lipopolysaccharide biosynthesis in Sunxiuqinia dokdonensis

Class: Bacterial outer membrane biogenesis. Proteins placed by automatic annotation (unreviewed entries).

Member: 3-deoxy-8-phosphooctulonate synthase (EC 2.5.1.55). Genes: NC99_36310 (A0A0L8V5Q8)
  D-arabinose 5-phosphate + phosphoenolpyruvate + H2O = 3-deoxy-alpha-D-manno-2-octulosonate-8-phosphate + phosphate [RHEA:14053]
